Vibrio_splendidus_S43_bc38__testmultiplegenomes_RAST_fbamodel_SEED_model (TheMEMOLab/SalmonMicrobialGenomeAtlas_SMGA): Starch and sucrose metabolism
Organism: Vibrio splendidus
8 reactions and 6 genes.
The model file names no subsystems; reactions are grouped by the subsystem or pathway that their identifiers have in BiGG, VMH, KEGG or MetaCyc, so a group may be only a fragment of its pathway.

- ATP + Glucose-1-phosphate -> PPi + ADPglucose in the cytosol_0. ATP alpha D glucose 1 phosphate adenylyltransferase (EC 2.7.7.27), encoded by Vibrio_splendidus_S43_bc38__testmultiplegenomes.RAST.CDS.4000 or Vibrio_splendidus_S43_bc38__testmultiplegenomes.RAST.CDS.1128.
- H2O + Trehalose 6-phosphate <-> D-Glucose + D-glucose-6-phosphate in the cytosol_0. alpha,alpha-Trehalose-6-phosphate phosphoglucohydrolase (EC 3.2.1.122, 3.2.1.93), encoded by Vibrio_splendidus_S43_bc38__testmultiplegenomes.RAST.CDS.699.
- Maltose + Maltotetraose <-> D-Glucose + Maltopentaose in the cytosol_0. Amylomaltase (maltotetraose) (EC 2.4.1.25, 2.4.1.8, 3.2.1.20), encoded by Vibrio_splendidus_S43_bc38__testmultiplegenomes.RAST.CDS.4572.
- Phosphate + Maltose <-> D-Glucose + beta-D-Glucose 1-phosphate in the cytosol_0. Maltose phosphate 1 beta D glucosyltransferase (EC 2.4.1.8), encoded by Vibrio_splendidus_S43_bc38__testmultiplegenomes.RAST.CDS.4571.
- Maltose + Maltopentaose <-> D-Glucose + Maltohexaose in the cytosol_0. Amylomaltase (maltopentaose) (EC 2.4.1.25, 2.4.1.8, 3.2.1.20), encoded by Vibrio_splendidus_S43_bc38__testmultiplegenomes.RAST.CDS.4572.
- Maltose + Amylotriose <-> D-Glucose + Maltotetraose in the cytosol_0. Amylomaltase (maltotriose) (EC 2.4.1.25, 2.4.1.8, 3.2.1.20), encoded by Vibrio_splendidus_S43_bc38__testmultiplegenomes.RAST.CDS.4572.
- H2O + Amylotriose <-> D-Glucose + Maltose in the cytosol_0. Maltodextrin glucosidase (maltotriose) (EC 2.4.1.8, 3.2.1.20), encoded by Vibrio_splendidus_S43_bc38__testmultiplegenomes.RAST.CDS.999.
- H2O + Maltose -> 2 D-Glucose in the cytosol_0. maltose glucohydrolase (EC 3.2.1.20), encoded by Vibrio_splendidus_S43_bc38__testmultiplegenomes.RAST.CDS.999.